Organism: Hymenobacter arizonensis. Proteins placed by automatic annotation (unreviewed entries).

Sub-pathway: 7,8-dihydroneopterin triphosphate from GTP
Step 1 of 1: GTP cyclohydrolase I (EC 3.5.4.16). Genes: folE (SAMN04515668_4131, A0A1I6B0H0)
  GTP + H2O = 7,8-dihydroneopterin 3'-triphosphate + formate + H(+) [RHEA:17473]

Pathway: 7,8-dihydroneopterin triphosphate biosynthesis (cofactor biosynthesis) in Hymenobacter arizonensis.
